Phosphatidylglycerol biosynthesis in Formosimonas limnophila

Class: Phospholipid metabolism. Proteins placed by automatic annotation (unreviewed entries).

Sub-pathway: phosphatidylglycerol from CDP-diacylglycerol
Step 2 of 2: phosphatidylglycerophosphatase (EC 3.1.3.27). Genes: pgpA (GCM10009007_08160, A0A8J3CKK6)
  a 1,2-diacyl-sn-glycero-3-phospho-(1'-sn-glycero-3'-phosphate) + H2O = a 1,2-diacyl-sn-glycero-3-phospho-(1'-sn-glycerol) + phosphate [RHEA:33751]
